27964.t000024 targets
Ricinus communis, PlantRegMap

Method: promoter scan with the factor's binding motif, no further support

Genes with the motif in their promoter (184):
27462.t000002, 27467.t000007, 27553.t000010, 27675.t000002, 27675.t000005, 27675.t000006, 27747.t000006, 27798.t000008, 27810.t000014, 27811.t000005, 27875.t000002, 27875.t000003, 28176.t000009, 28179.t000024, 28224.t000001, 28324.t000024, 28333.t000013, 28333.t000020, 28374.t000003, 28554.t000001, 28657.t000025, 28839.t000002, 28859.t000005, 28964.t000002, 28964.t000003,
29029.t000005, 29093.t000003, 29333.t000011, 29333.t000018, 29428.t000001, 29432.t000002, 29432.t000003, 29439.t000003, 29589.t000005, 29596.t000008, 29613.t000007, 29630.t000004, 29633.t000040, 29636.t000002, 29637.t000019, 29646.t000012, 29646.t000016, 29648.t000096, 29648.t000101, 29656.t000012, 29660.t000040, 29669.t000009, 29703.t000076, 29703.t000081, 29706.t000012,
29709.t000026, 29709.t000027, 29717.t000008, 29726.t000062, 29726.t000115, 29728.t000005, 29729.t000025, 29732.t000005, 29733.t000029, 29736.t000015, 29737.t000004, 29737.t000044, 29739.t000073, 29739.t000129, 29742.t000017, 29743.t000004, 29747.t000007, 29751.t000055, 29751.t000112, 29757.t000035, 29757.t000036, 29758.t000019, 29761.t000010, 29762.t000019, 29780.t000017,
29807.t000008, 29813.t000015, 29820.t000049, 29822.t000119, 29838.t000026, 29841.t000132, 29842.t000095, 29842.t000139, 29848.t000060, 29850.t000010, 29851.t000107, 29852.t000015, 29852.t000046, 29863.t000043, 29876.t000014, 29883.t000098, 29889.t000042, 29904.t000065, 29907.t000017, 29908.t000116, 29908.t000262, 29912.t000102, 29912.t000103, 29912.t000148, 29912.t000275,
29917.t000082, 29924.t000004, 29929.t000002, 29929.t000220, 29941.t000003, 29964.t000004, 29973.t000010, 29976.t000017, 29983.t000075, 29983.t000076, 29986.t000010, 29986.t000072, 29991.t000006, 30024.t000003, 30024.t000036, 30024.t000058, 30042.t000003, 30055.t000024, 30055.t000094, 30063.t000003, 30063.t000040, 30068.t000126, 30073.t000084, 30076.t000193, 30078.t000110,
30099.t000053, 30128.t000096, 30128.t000185, 30128.t000257, 30128.t000290, 30129.t000007, 30131.t000200, 30131.t000255, 30138.t000082, 30138.t000135, 30140.t000004, 30146.t000037, 30147.t000219, 30147.t000376, 30147.t000401, 30147.t000523, 30147.t000552, 30148.t000067, 30169.t000134, 30169.t000185, 30169.t000190, 30169.t000332, 30170.t000011, 30170.t000347, 30170.t000496,
30170.t000605, 30174.t000054, 30174.t000322, 30186.t000011, 30190.t000162, 30190.t000379, 30204.t000037, 30204.t000051, 30300.t000001, 31129.t000001, 31547.t000002, 31754.t000001, 31754.t000002, 32213.t000001, 32213.t000002, 33309.t000003, 34637.t000002, 35299.t000001, 35908.t000002, 36031.t000001, 36467.t000001, 40082.t000001, 40097.t000001, 44427.t000001, 48739.t000006,
49681.t000001, 49681.t000002, 50199.t000001, 51620.t000002, 53118.t000001, 56417.t000001, 57648.t000001, 59748.t000001, 60395.t000002
